glycolysis

Organism: Saccharomyces cerevisiae S288C
Source: YeastCyc 27.5
This pathway was predicted computationally in this organism.

Steps:
1. α-D-glucose 6-phosphate <=> β-D-fructofuranose 6-phosphate (EC 5.3.1.9; PGLUCISOM-RXN)
   enzyme: glucose-6-phosphate isomerase, encoded by PGI1 (YBR196C); evidence: experimental, PMID 4602031
2. ATP + β-D-fructofuranose 6-phosphate => β-D-fructose 1,6-bisphosphate + ADP + H+ (EC 2.7.1.11; 6PFRUCTPHOS-RXN)
   enzyme: phosphofructokinase, encoded by PFK1 (YGR240C) + PFK2 (YMR205C)
3. β-D-fructose 1,6-bisphosphate <=> glycerone phosphate + D-glyceraldehyde 3-phosphate (EC 4.1.2.13; F16ALDOLASE-RXN)
   enzyme: aldolase, encoded by FBA1 (YKL060C)
4. glycerone phosphate <=> D-glyceraldehyde 3-phosphate (EC 5.3.1.1; TRIOSEPISOMERIZATION-RXN)
   enzyme: triosephosphate isomerase, encoded by TPI1 (YDR050C)
5. D-glyceraldehyde 3-phosphate + phosphate + NAD+ <=> 3-phospho-D-glyceroyl-phosphate + NADH + H+ (EC 1.2.1.12; GAPOXNPHOSPHN-RXN)
   enzyme: glyceraldehyde-3-phosphate dehydrogenase, encoded by TDH1 (YJL052W), TDH3 (YGR192C)
   enzyme: glyceraldehyde 3-phosphate dehydrogenase, encoded by TDH2 (YJR009C)
   follows step 3
6. 3-phospho-D-glyceroyl-phosphate + ADP <=> 3-phospho-D-glycerate + ATP (EC 2.7.2.3; PHOSGLYPHOS-RXN)
   enzyme: 3-phosphoglycerate kinase, encoded by PGK1 (YCR012W)
7. 3-phospho-D-glycerate <=> 2-phospho-D-glycerate (EC 5.4.2.12; 3PGAREARR-RXN)
   no enzyme is linked to this step in the database
8. 2-phospho-D-glycerate <=> phosphoenolpyruvate + H2O (EC 4.2.1.11; 2PGADEHYDRAT-RXN)
   enzyme: phosphopyruvate hydratase, encoded by ENO2 (YHR174W), ENO1 (YGR254W)
   enzyme: phophopyruvate hydratase, encoded by ERR3 (YMR323W)
   enzyme: enolase, encoded by ERR2 (YPL281C), ERR1 (YOR393W)
9. phosphoenolpyruvate + ADP + H+ => pyruvate + ATP (EC 2.7.1.40; PEPDEPHOS-RXN)
   enzyme: pyruvate kinase, encoded by CDC19 (YAL038W), PYK2 (YOR347C)

Genes (20): PGI1, PFK1, PFK2, FBA1, TPI1, TDH1, TDH2, TDH3, PGK1, ENO2, ENO1, ERR3, ERR2, ERR1, CDC19, PYK2, DET1, GPM2, YOR283W, GPM3

Identifier: GLYCOLYSIS-YEAST-PWY
Synonyms: Embden-Meyerhof pathway; glucose degradation; Embden-Meyerhof-Parnas pathway; EMP pathway; glycolysis (plastidic)
Pathway class: Glycolysis
Linked pathways: glycerone phosphate -> superpathway phosphatidate biosynthesis (yeast); phosphoenolpyruvate -> gluconeogenesis -> chorismate biosynthesis; β-D-fructofuranose 6-phosphate -> fructose degradation -> mannose degradation; β-D-glucose 6-phosphate -> pentose phosphate pathway
Evidence: computational
